Organism: Heliorestis acidaminivorans. Proteins placed by automatic annotation (unreviewed entries).

Member: cysteine desulfurase (EC 2.8.1.7). Genes: nifS (F9B85_12965, A0A6I0EUA5)
  (sulfur carrier)-H + L-cysteine = (sulfur carrier)-SH + L-alanine [RHEA:43892]

Pathway: iron-sulfur cluster biosynthesis (cofactor biosynthesis) in Heliorestis acidaminivorans.
